Organism: Treponema pedis str. T A4. Proteins placed by automatic annotation (unreviewed entries).

Member: 8-amino-7-oxononanoate synthase (EC 2.3.1.47). Genes: TPE_1885 (S6A8S9)
  6-carboxyhexanoyl-[ACP] + L-alanine + H(+) = (8S)-8-amino-7-oxononanoate + holo-[ACP] + CO2 [RHEA:42288]

Pathway: biotin biosynthesis (cofactor biosynthesis) in Treponema pedis str. T A4.
